Organism: Mycolicibacterium rutilum. Proteins placed by automatic annotation (unreviewed entries).

Member: thymidylate synthase (EC 2.1.1.45). Genes: thyA (SAMN04489835_4803, A0A1H6LIN2)
  dUMP + (6R)-5,10-methylene-5,6,7,8-tetrahydrofolate = 7,8-dihydrofolate + dTMP [RHEA:12104]
Member: thymidylate synthase (FAD) (EC 2.1.1.148). Genes: thyX (SAMN04489835_4796, A0A1H6L887)
  dUMP + (6R)-5,10-methylene-5,6,7,8-tetrahydrofolate + NADPH + H(+) = dTMP + (6S)-5,6,7,8-tetrahydrofolate + NADP(+) [RHEA:29043]

Pathway: dTTP biosynthesis (pyrimidine metabolism) in Mycolicibacterium rutilum.
